Organism: Bacillus cytotoxicus NVH 391-98. Proteins placed by automatic annotation (unreviewed entries).

Sub-pathway: CDP-diacylglycerol from sn-glycerol 3-phosphate
Step 3 of 3: phosphatidate cytidylyltransferase (EC 2.7.7.41). Genes: Bcer98_2474 (A7GRF2)
  a 1,2-diacyl-sn-glycero-3-phosphate + CTP + H(+) = a CDP-1,2-diacyl-sn-glycerol + diphosphate [RHEA:16229]

Pathway: CDP-diacylglycerol biosynthesis (phospholipid metabolism) in Bacillus cytotoxicus NVH 391-98.
